EMBL GEMs Magnetospirillum moscoviense BB 1: Valine, leucine, and isoleucine metabolism
Organism: Magnetospirillum moscoviense BB 1
15 reactions and 14 genes.
The model file names no subsystems; reactions are grouped by the subsystem or pathway that their identifiers have in BiGG, VMH, KEGG or MetaCyc, so a group may be only a fragment of its pathway.

1. Acetolactate synthase, EC 2.2.1.6
   H+ + 2 Pyruvate → (S)-2-Acetolactate + CO2  (cytosol)
   Genes: WP_068502186.1 and WP_068502193.1

2. Ketol-acid reductoisomerase (2,3-dihydroxy-3-methylbutanoate), EC 1.1.1.86
   (R)-2,3-Dihydroxy-3-methylbutanoate + NADP+ ⇌ (S)-2-Acetolactate + H+ + NADPH  (cytosol)
   Genes: WP_068502174.1

3. Dihydroxy-acid dehydratase (2,3-dihydroxy-3-methylbutanoate), EC 4.2.1.9
   (R)-2,3-Dihydroxy-3-methylbutanoate → 3-Methyl-2-oxobutanoate + H2O  (cytosol)
   Genes: WP_068497477.1 or WP_068502264.1

4. 2-isopropylmalate synthase, EC 2.3.3.13
   3-Methyl-2-oxobutanoate + Acetyl-CoA + H2O → 3-Carboxy-3-hydroxy-4-methylpentanoate + CoA + H+  (cytosol)
   Genes: WP_068499060.1 or WP_068502847.1 or WP_068503632.1

5. 2-isopropylmalate hydratase, EC 4.2.1.33
   2-Isopropylmaleate + H2O ⇌ 3-Carboxy-3-hydroxy-4-methylpentanoate  (cytosol)
   Genes: WP_068497742.1 or (WP_068497738.1 and WP_068497742.1)

6. Valine transaminase, EC 2.6.1.6
   2-Oxoglutarate + L-Valine ⇌ 3-Methyl-2-oxobutanoate + L-Glutamate  (cytosol)
   Genes: WP_068498630.1

7. Isoleucine transaminase, EC 2.6.1.42
   2-Oxoglutarate + L-Isoleucine ⇌ (S)-3-Methyl-2-oxopentanoate + L-Glutamate  (cytosol)
   Genes: WP_068498630.1

8. Leucine transaminase (irreversible), EC 2.6.1.67
   4-Methyl-2-oxopentanoate + L-Glutamate → 2-Oxoglutarate + L-Leucine  (cytosol)
   Genes: WP_068498630.1

9. 3-isopropylmalate dehydrogenase, EC 1.1.1.85
   3-Carboxy-2-hydroxy-4-methylpentanoate + NAD+ → 3-Carboxy-4-methyl-2-oxopentanoate + H+ + NADH  (cytosol)
   Genes: WP_068497736.1 or WP_082910835.1

10. 2-Oxo-4-methyl-3-carboxypentanoate decarboxylation, EC 1.1.1.85
   3-Carboxy-4-methyl-2-oxopentanoate + H+ → 4-Methyl-2-oxopentanoate + CO2  (cytosol)
   Genes: none (spontaneous)

11. 3-isopropylmalate dehydratase, EC 4.2.1.33
   3-Carboxy-2-hydroxy-4-methylpentanoate ⇌ 2-Isopropylmaleate + H2O  (cytosol)
   Genes: WP_068497742.1 or (WP_068497738.1 and WP_068497742.1)

12. L-threonine deaminase, EC 4.3.1.19
   L-Threonine → 2-Oxobutanoate + Ammonium  (cytosol)
   Genes: WP_068502565.1

13. 2-aceto-2-hydroxybutanoate synthase, EC 2.2.1.6
   2-Oxobutanoate + H+ + Pyruvate → (S)-2-Aceto-2-hydroxybutanoate + CO2  (cytosol)
   Genes: WP_068502186.1 and WP_068502193.1

14. Ketol-acid reductoisomerase (2-Acetolactate), EC 1.1.1.86
   (S)-2-Aceto-2-hydroxybutanoate + H+ + NADPH ⇌ (R)-2,3-Dihydroxy-3-methylpentanoate + NADP+  (cytosol)
   Genes: WP_068502174.1

15. Dihydroxy-acid dehydratase (2,3-dihydroxy-3-methylpentanoate), EC 4.2.1.9
   (R)-2,3-Dihydroxy-3-methylpentanoate → (S)-3-Methyl-2-oxopentanoate + H2O  (cytosol)
   Genes: WP_068497477.1 or WP_068502264.1